Organism: Actinomadura spongiicola. Proteins placed by automatic annotation (unreviewed entries).

Sub-pathway: L-seryl-tRNA(Sec) from L-serine and tRNA(Sec)
Step 1 of 1: serine--tRNA ligase (EC 6.1.1.11). Genes: serS (D0T12_00750, A0A372GN75)
  tRNA(Ser) + L-serine + ATP = L-seryl-tRNA(Ser) + AMP + diphosphate + H(+) [RHEA:12292]
  tRNA(Sec) + L-serine + ATP = L-seryl-tRNA(Sec) + AMP + diphosphate + H(+) [RHEA:42580]

Sub-pathway: selenocysteinyl-tRNA(Sec) from L-seryl-tRNA(Sec) (bacterial route)
Step 1 of 1: L-seryl-tRNA(Sec) selenium transferase (EC 2.9.1.1). Genes: selA (D0T12_23920, A0A372GDQ3)
  L-seryl-tRNA(Sec) + selenophosphate + H(+) = L-selenocysteinyl-tRNA(Sec) + phosphate [RHEA:22728]

Pathway: selenocysteinyl-tRNA(Sec) biosynthesis (aminoacyl-trna biosynthesis) in Actinomadura spongiicola.
